RNA degradation - Physcomitrium patens (spreading earthmoss)
KEGG pathway ppp03018
Organism: Physcomitrium patens (spreading earthmoss) (Eukaryotes > Plants > other Land plants > Mosses)
Genes are placed on KEGG's reference pathway by orthology. The organism may not use every step.
Class: Genetic Information Processing > Folding, sorting and degradation

Interactions and regulation (reference wiring, genes placed by orthology):
  Key: -> activation, -| inhibition, => induced expression, =| repressed expression, --- binding, -+- dissociation, ..> indirect effect, -/- lost interaction, ... state change.
  112287711 [PAN2] --- 112283597 [PAN3]/112293536 [PAN3]
  112289998 [PABPC] group (112289998 [PABPC], 112291280 [PABPC], 112288089 [PABPC], 112293323 [PABPC]) -> 112283597 [PAN3]/112293536 [PAN3] (binding/association)
  112289998 [PABPC] group -> 112274510 [CNOT7_8]/112295495 [CNOT7_8]

Genes:
  112275177: exosome complex component CSL4-like [K07573]
  112280670: exosome complex component RRP4 homolog isoform X1 [K03679]
  112286417: putative exosome complex component rrp40 [K03681]
  112296127: exosome complex component RRP43-like [K12586]
  112280138: exosome complex component RRP41-like [K12587]
  112274786: exosome complex component RRP42-like [K12589]
  112278629: exosome complex component RRP41 homolog [K11600]
  112281407: exosome complex exonuclease RRP46 homolog [K12590]
  112292501: exosome complex component RRP45A-like isoform X1 [K03678]
  112281306: protein RRP6-like 2 [K12591; EC 3.1.13.-]
  112294702: uncharacterized protein LOC112294702 [K12592]
  112292997: uncharacterized protein LOC112292997 [K12593]
  112276814: poly(A) RNA polymerase protein 1-like [K03514; EC 2.7.7.19]
  112287773: DExH-box ATP-dependent RNA helicase DExH10-like [K12598; EC 5.6.2.6]
  112291762: DExH-box ATP-dependent RNA helicase DExH9-like [K12598; EC 5.6.2.6]
  112273341: DExH-box ATP-dependent RNA helicase DExH11-like isoform X1 [K12599; EC 5.6.2.6]
  112286737: tetratricopeptide repeat protein SKI3-like [K12600]
  112275705: WD repeat-containing protein VIP3-like isoform X1 [K12602]
  112293988: WD repeat-containing protein VIP3-like isoform X1 [K12602]
  112273279: carbon catabolite repressor protein 4 homolog 1-like [K12603; EC 3.1.13.4]
  112274669: carbon catabolite repressor protein 4 homolog 4-like isoform X1 [K12603; EC 3.1.13.4]
  112275972: carbon catabolite repressor protein 4 homolog 1-like [K12603; EC 3.1.13.4]
  112276947: carbon catabolite repressor protein 4 homolog 1-like isoform X1 [K12603; EC 3.1.13.4]
  112274499: CCR4-NOT transcription complex subunit 1-like isoform X1 [K12604]
  112281995: CCR4-NOT transcription complex subunit 1-like [K12604]
  112283716: CCR4-NOT transcription complex subunit 1-like [K12604]
  112273440: probable NOT transcription complex subunit VIP2 isoform X1 [K12605]
  112276073: probable NOT transcription complex subunit VIP2 isoform X1 [K12605]
  112287760: probable NOT transcription complex subunit VIP2 isoform X1 [K12605]
  112276707: CCR4-NOT transcription complex subunit 3-like isoform X1 [K12580]
  112285694: CCR4-NOT transcription complex subunit 3-like isoform X1 [K12580]
  112274510: probable CCR4-associated factor 1 homolog 6 [K12581]
  112295495: probable CCR4-associated factor 1 homolog 6 [K12581]
  112277713: protein CAF40-like [K12606]
  112278254: CCR4-NOT transcription complex subunit 9-like [K12606]
  112293075: CCR4-NOT transcription complex subunit 9-like [K12606]
  112286899: CCR4-NOT transcription complex subunit 10-like [K12607]
  112292368: CCR4-NOT transcription complex subunit 10-like [K12607]
  112278380: ABC transporter I family member 20-like [K12608]
  112286187: ABC transporter I family member 21-like isoform X1 [K12608]
  112285837: ATP-dependent RNA helicase DHX36-like isoform X1 [K14442; EC 5.6.2.6]
  112288829: DExH-box ATP-dependent RNA helicase DExH6-like [K14442; EC 5.6.2.6]
  112291632: DExH-box ATP-dependent RNA helicase DExH1-like isoform X1 [K14442; EC 5.6.2.6]
  112295026: DExH-box ATP-dependent RNA helicase DExH3-like [K14442; EC 5.6.2.6]
  112280641: poly(A)-specific ribonuclease PARN-like isoform X1 [K01148; EC 3.1.13.4]
  112283671: poly(A)-specific ribonuclease PARN-like [K01148; EC 3.1.13.4]
  112289998: polyadenylate-binding protein 2-like isoform X1 [K13126]
  112291280: polyadenylate-binding protein 8-like [K13126]
  112288089: polyadenylate-binding protein 2-like [K13126]
  112293323: polyadenylate-binding protein 2-like [K13126]
  112287711: PAN2-PAN3 deadenylation complex catalytic subunit Pan2-like isoform X1 [K12571; EC 3.1.13.4]
  112283597: PAN2-PAN3 deadenylation complex subunit pan3-like isoform X1 [K12572]
  112293536: PAN2-PAN3 deadenylation complex subunit pan3-like isoform X1 [K12572]
  112282759: mRNA-decapping enzyme-like protein [K12611; EC 3.-.-.-]
  112278424: mRNA-decapping enzyme-like protein [K12611; EC 3.-.-.-]
  112283818: mRNA-decapping enzyme-like protein isoform X1 [K12611; EC 3.-.-.-]
  112292974: mRNA-decapping enzyme-like protein [K12611; EC 3.-.-.-]
  112284825: mRNA-decapping enzyme subunit 2-like [K12613; EC 3.6.1.62]
  112287997: mRNA-decapping enzyme subunit 2-like [K12613; EC 3.6.1.62]
  112294155: mRNA-decapping enzyme subunit 2-like [K12613; EC 3.6.1.62]
  112278580: DEAD-box ATP-dependent RNA helicase 6-like [K12614; EC 5.6.2.7]
  112289042: DEAD-box ATP-dependent RNA helicase 8-like isoform X1 [K12614; EC 5.6.2.7]
  112292821: enhancer of mRNA-decapping protein 4-like isoform X1 [K12616]
  112276682: protein PAT1 homolog [K12617]
  112285643: protein PAT1 homolog isoform X1 [K12617]
  112289996: sm-like protein LSM1B [K12620]
  112290859: sm-like protein LSM1B [K12620]
  112278281: sm-like protein LSM2 [K12621]
  112276367: sm-like protein LSM3A [K12622]
  112279641: sm-like protein LSM4 isoform X1 [K12623]
  112291174: sm-like protein LSM4 [K12623]
  112279631: sm-like protein LSM5 [K12624]
  112275105: U6 snRNA-associated Sm-like protein LSm6 [K12625]
  112295052: U6 snRNA-associated Sm-like protein LSm6 [K12625]
  112281035: sm-like protein LSM7 isoform X1 [K12626]
  112285431: sm-like protein LSM7 [K12626]
  112282175: sm-like protein LSM8 isoform X1 [K12627]
  112277838: enolase 1, chloroplastic-like [K01689; EC 4.2.1.11]
  112279595: enolase-like [K01689; EC 4.2.1.11]
  112280227: enolase-like [K01689; EC 4.2.1.11]
  112290573: enolase-like [K01689; EC 4.2.1.11]
  112292765: enolase 1, chloroplastic-like [K01689; EC 4.2.1.11]
  112274647: polyribonucleotide nucleotidyltransferase 2, mitochondrial-like [K00962; EC 2.7.7.8]
  112279370: polyribonucleotide nucleotidyltransferase 2, mitochondrial-like [K00962; EC 2.7.7.8]
  112283839: probable polyribonucleotide nucleotidyltransferase 1, chloroplastic [K00962; EC 2.7.7.8]
  112290058: uncharacterized protein LOC112290058 isoform X1 [K03654; EC 5.6.2.4]
  112273596: ATP-dependent 6-phosphofructokinase 5, chloroplastic-like [K00850; EC 2.7.1.11]
  112283154: ATP-dependent 6-phosphofructokinase 6-like isoform X1 [K00850; EC 2.7.1.11]
  112286176: ATP-dependent 6-phosphofructokinase 5, chloroplastic-like [K00850; EC 2.7.1.11]
  112286560: ATP-dependent 6-phosphofructokinase 6-like isoform X1 [K00850; EC 2.7.1.11]
  112286452: ATP-dependent 6-phosphofructokinase 5, chloroplastic-like isoform X1 [K00850; EC 2.7.1.11]
  112288805: ATP-dependent 6-phosphofructokinase 5, chloroplastic-like isoform X1 [K00850; EC 2.7.1.11]
  112291863: ATP-dependent 6-phosphofructokinase 6-like [K00850; EC 2.7.1.11]
  112293526: ATP-dependent 6-phosphofructokinase 6-like isoform X1 [K00850; EC 2.7.1.11]
  112275610: heat shock 70 kDa protein, mitochondrial-like [K04043]
  112276105: heat shock 70 kDa protein, mitochondrial-like [K04043]
  112281386: heat shock 70 kDa protein, mitochondrial-like [K04043]
  112284944: heat shock 70 kDa protein, mitochondrial-like [K04043]
  112273125: chaperonin CPN60-2, mitochondrial-like isoform X1 [K04077; EC 5.6.1.7]
  112277874: chaperonin CPN60-2, mitochondrial-like [K04077; EC 5.6.1.7]
  112278348: ruBisCO large subunit-binding protein subunit beta, chloroplastic [K04077; EC 5.6.1.7]
  112281465: chaperonin CPN60-2, mitochondrial-like [K04077; EC 5.6.1.7]
  112283596: ruBisCO large subunit-binding protein subunit beta, chloroplastic-like [K04077; EC 5.6.1.7]
  112290817: chaperonin CPN60, mitochondrial-like [K04077; EC 5.6.1.7]
  112293635: ruBisCO large subunit-binding protein subunit beta, chloroplastic-like isoform X1 [K04077; EC 5.6.1.7]
